Folate biosynthesis in Rivularia PCC 7116

Genome GCF_000316665.1 (Cyanobacteriota); 8 of 9 orthologous groups present.

- FolE, GTP cyclohydrolase I (COG0302; EC 3.5.4.16): RIV7116_RS10970 (WP_015118366.1, 216 aa), RIV7116_RS11655 (WP_015118500.1, 218 aa), RIV7116_RS18355 (WP_015119803.1, 235 aa)
- NIF3, GTP cyclohydrolase II (COG0327; EC 3.5.4.16): RIV7116_RS20980 (WP_015120324.1, 267 aa)
- PhoA, Alkaline phosphatase (COG1785; EC 3.1.3.1): RIV7116_RS18930 (WP_015119920.1, 448 aa), RIV7116_RS28955 (WP_015121889.1, 1087 aa), RIV7116_RS37260 (WP_015121890.1, 815 aa)
- FolB, Dihydroneopterin aldolase (COG1539; EC 4.1.2.25): RIV7116_RS06950 (WP_015117574.1, 119 aa)
- FolK, 7,8-dihydro-6-hydroxymethylpterin-pyrophosphokinase (COG0801; EC 2.7.6.3): RIV7116_RS17080 (WP_015119553.1, 161 aa)
- FolP, Dihydropteroate synthase (COG0294; EC 2.5.1.15): RIV7116_RS11995 (WP_232435789.1, 264 aa), RIV7116_RS15065 (WP_015119158.1, 126 aa)
- FolC, Folylpolyglutamate synthase/Dihydrofolate synthase (COG0285; EC 6.3.2.12;EC 6.3.2.17): RIV7116_RS03330 (WP_044291449.1, 428 aa)
- FolA, Dihydrofolate reductase (COG0262; EC 1.5.1.3): RIV7116_RS16355 (WP_015119406.1, 176 aa), RIV7116_RS30425 (WP_015122184.1, 174 aa)
Not found in this genome: FolE2 (COG1469)
